# Vesicle trafficking > endocytic trafficking > Retromer-mediated protein recycling > Retromer complex

Organism: Chara braunii
Source: MapMan bin assignment (PLAZA 5.0)

Vesicle trafficking > endocytic trafficking > Retromer-mediated protein recycling > Retromer complex > component VPS35 (1):
CBR_g41228

Vesicle trafficking > endocytic trafficking > Retromer-mediated protein recycling > Retromer complex > component VPS29 (1):
CBR_g29439

Vesicle trafficking > endocytic trafficking > Retromer-mediated protein recycling > Retromer complex > component VPS26 (1):
CBR_g45995

Vesicle trafficking > endocytic trafficking > Retromer-mediated protein recycling > Retromer complex > component VPS26c (1):
CBR_g44935

Identifier: 22.4.2.1
Parent bin: Vesicle trafficking > endocytic trafficking > Retromer-mediated protein recycling
Child terms with annotated genes: Vesicle trafficking > endocytic trafficking > Retromer-mediated protein recycling > Retromer complex > component VPS35 (1); Vesicle trafficking > endocytic trafficking > Retromer-mediated protein recycling > Retromer complex > component VPS29 (1); Vesicle trafficking > endocytic trafficking > Retromer-mediated protein recycling > Retromer complex > component VPS26 (1); Vesicle trafficking > endocytic trafficking > Retromer-mediated protein recycling > Retromer complex > component VPS26c (1)
